S-adenosyl-L-methionine biosynthesis in Gordonia lacunae

Class: Amino-acid biosynthesis. Proteins placed by automatic annotation (unreviewed entries).

Sub-pathway: S-adenosyl-L-methionine from L-methionine
Step 1 of 1: methionine adenosyltransferase (EC 2.5.1.6). Genes: metK (CA982_11205, A0A243QAF0)
  L-methionine + ATP + H2O = S-adenosyl-L-methionine + phosphate + diphosphate [RHEA:21080]
